Pathway: Autophagy - animal - Linepithema humile (Argentine ant)
KEGG pathway lhu04140
Organism: Linepithema humile (Argentine ant) (Eukaryotes > Animals > Insects > Hymenoptera)
Derived from the reference map by orthology, which does not show that the pathway is active here.
Class: Cellular Processes > Transport and catabolism

Autophagy (or macroautophagy) is a cellular catabolic pathway involving in protein degradation, organelle turnover, and non-selective breakdown of cytoplasmic components, which is evolutionarily conserved among eukaryotes and exquisitely regulated. This progress initiates with production of the autophagosome, a double-membrane intracellular structure of reticular origin that engulfs cytoplasmic contents and ultimately fuses with lysosomes for cargo degradation. Autophagy is regulated in response to extra- or intracellular stress and signals such as starvation, growth factor deprivation and ER stress. Constitutive level of autophagy plays an important role in cellular homeostasis and maintains quality control of essential cellular components.

[Interactions and regulation (reference wiring, genes placed by orthology)]
- Pten inhibits Phosphatidylinositol-3,4,5-trisphosphate by dephosphorylation.
- Phosphatidylinositol-3,4,5-trisphosphate activates Pdk1.
- Pdk1 activates Akt by phosphorylation.
- Akt inhibits the complex of gig + Tsc1 by phosphorylation.
- The complex of gig + Tsc1 inhibits Rheb.
- Rheb activates the complex of raptor + Tor + PRAS40 + Lst8.
- The complex of raptor + Tor + PRAS40 + Lst8 activates Tap42 and S6k/105677430 [RPS6KB].
- The complex of raptor + Tor + PRAS40 + Lst8 inhibits Atg1 and Atg13 by phosphorylation.
- S6k/105677430 [RPS6KB] indirectly inhibits chico.
- chico activates Pi3K92E/Pi3K21B.
- Pi3K92E/Pi3K21B activates Phosphatidylinositol-3,4,5-trisphosphate by phosphorylation.
- Tap42 activates mts.
- mts inhibits Atg1 by dephosphorylation.
- Atg1 activates Atg2, Atg17, Atg13, Atg6 and 105678490 [AMBRA1] by phosphorylation.
- Atg1 activates Atg14.
- Atg1 binds Atg101.
- Atg13 activates Atg9, Atg14 and 105678349 [VMP1].
- Atg13 binds Atg17 and Atg101.
- Atg17 activates Atg16.
- 105678349 [VMP1] activates Atg6.
- Atg6 activates 105672975 [NRBF2] and Pi3K59F.
- 105672975 [NRBF2] activates Pi3K59F.
- Pi3K59F activates 1-Phosphatidyl-D-myo-inositol by phosphorylation.
- Atg14 activates 105672975 [NRBF2].
- Atg14 binds Atg6.
- Atg2 binds Atg18a/105674742 [WDR45]/105677600 [WDR45].
- Atg18a/105674742 [WDR45]/105677600 [WDR45] activates Atg16.
- 105678490 [AMBRA1] activates Atg6 by phosphorylation.
- 105678490 [AMBRA1] activates Traf6.
- Traf6 activates Atg1 by ubiquitination.
- Ras85D/Ras64B/105678189 [MRAS] indirectly activates Pdk1.
- Dsor1 activates rl by phosphorylation.
- rl activates the complex of gig + Tsc1 by phosphorylation.
- Rab8/Rab39 binds GDP.
- Rab8/Rab39 binds GTP.
- Rab8/Rab39 activates ref(2)P.
- sima indirectly activates BNIP3.
- BNIP3 inhibits Rheb and 105671058 [BCL2L1].
- 105671058 [BCL2L1] inhibits Atg6.
- The complex of RagA-B + RagC-D activates the complex of raptor + Tor + PRAS40 + Lst8.
- Lst8 binds Tor.
- Lkb1 activates AMPKalpha by phosphorylation.
- AMPKalpha activates the complex of gig + Tsc1 by phosphorylation.
- AMPKalpha inhibits raptor by phosphorylation.
- raptor binds Tor.
- 105670491 [CAMKK2] activates AMPKalpha by phosphorylation.
- 105676340 [MAP3K7] activates AMPKalpha by phosphorylation.
- 105670769 [PKA]/105679159 [PKA] inhibits AMPKalpha, Atg1, Atg13 and Atg8a/105670880 [MAP1LC] by phosphorylation.
- 105670769 [PKA]/105679159 [PKA] activates PRAS40 by phosphorylation.
- PRAS40 inhibits Tor and raptor.
- Itpr inhibits Atg6.
- Syx17 activates Atg14.
- 105677033 [SUPT20H] activates Atg9.
- EndoB activates Uvrag and Atg9.
- Uvrag indirectly inhibits Atg14.
- Uvrag activates Rubicon and Atg6.
- Rubicon indirectly inhibits Pi3K59F.
- Ire1 indirectly activates bsk.
- bsk inhibits 105671058 [BCL2L1] by phosphorylation.
- Gcn2 activates eIF2alpha by phosphorylation.
- 105678327 [DAPK] activates Atg6 by phosphorylation.
- Dsp1 activates Atg6.
- Vps15 activates Pi3K59F.
- 105673649 [MTMR3_4] inhibits 1-Phosphatidyl-1D-myo-inositol 3-phosphate by dephosphorylation.
- 1-Phosphatidyl-1D-myo-inositol 3-phosphate activates Atg18a/105674742 [WDR45]/105677600 [WDR45] and 105671248 [ZFYVE1].
- EDTP inhibits 1-Phosphatidyl-1D-myo-inositol 3-phosphate by dephosphorylation.
- Atg7 activates Atg12 and Atg8a/105670880 [MAP1LC].
- Atg12 binds Atg5.
- Atg10 activates Atg12.
- Atg16 binds the complex of Atg5 + Atg12.
- The complex of Atg12 + Atg5 + Atg16 activates Atg3.
- The complex of Atg12 + Atg5 + Atg16 indirectly activates Atg8a/105670880 [MAP1LC].
- Atg3 activates Atg8a/105670880 [MAP1LC].
- Atg4a/Atg4b activates Atg8a/105670880 [MAP1LC].
- Phosphatidylethanolamine binds Atg8a/105670880 [MAP1LC].
- Atg8a/105670880 [MAP1LC] binds ref(2)P/bchs.
- ref(2)P/bchs binds RpL40 group (RpL40, RpS27A, 105677921 [UBB_C], Ubi-p63E).
- Syx17 binds Snap29.
- Ykt6 binds Snap29.
- Snap29 binds Syx7.
- Atg8a/105670880 [MAP1LC] binds Epg5, Plekhm1, Vps11 group (Vps11, Vps16A, dor, car, Vps39, lt), Bruce and Grasp65.
- Epg5 binds Rab7.
- Grasp65 binds Lamp1.
- Vps11 group binds Rab7.
- Plekhm1 binds Rab7.

[Genes]
- chico (105679317): insulin receptor substrate 1 isoform X1 [K16172]
- Pi3K92E (105678402): phosphatidylinositol 4,5-bisphosphate 3-kinase catalytic subunit delta isoform [K00922; EC 2.7.1.153]
- Pi3K21B (105667777): uncharacterized protein Pi3K21B [K02649]
- Pdk1 (105672857): 3-phosphoinositide-dependent protein kinase 1 isoform X3 [K06276; EC 2.7.11.1]
- Akt (105676176): RAC-beta serine/threonine-protein kinase B isoform X1 [K04456; EC 2.7.11.1]
- Pten (105670175): phosphatidylinositol 3,4,5-trisphosphate 3-phosphatase and dual-specificity protein phosphatase PTEN isoform X1 [K01110; EC 3.1.3.16, 3.1.3.48, 3.1.3.67]
- Ras85D (105672246): ras-like protein 1 [K07827]
- 105678189: ras-related protein M-Ras-like [K07831]
- Ras64B (105679842): ras-like protein 2 [K07830]
- Dsor1 (105668080): dual specificity mitogen-activated protein kinase kinase dSOR1 [K04368; EC 2.7.12.2]
- rl (105679971): mitogen-activated protein kinase 1 [K04371; EC 2.7.11.24]
- sima (105677168): uncharacterized protein sima isoform X1 [K08268]
- gig (105674388): tuberin [K07207]
- Tsc1 (105675360): hamartin isoform X1 [K07206]
- BNIP3 (105672506): BCL2/adenovirus E1B 19 kDa protein-interacting protein 3 [K15464]
- Rheb (105668462): GTP-binding protein Rheb homolog [K07208]
- raptor (105671423): regulatory-associated protein of mTOR isoform X1 [K07204]
- Tor (105679357): serine/threonine-protein kinase mTOR [K07203; EC 2.7.11.1]
- PRAS40 (105673603): uncharacterized protein PRAS40 [K16184]
- Lst8 (105675583): target of rapamycin complex subunit lst8 [K08266]
- 105677430: ribosomal protein S6 kinase beta-1-like [K04688; EC 2.7.11.1]
- S6k (105679772): ribosomal protein S6 kinase beta-1 [K04688; EC 2.7.11.1]
- Tap42 (105671047): immunoglobulin-binding protein 1b [K17606]
- mts (105668142): serine/threonine-protein phosphatase 2A catalytic subunit alpha isoform [K04382; EC 3.1.3.16]
- Atg1 (105673062): serine/threonine-protein kinase unc-51 isoform X1 [K08269; EC 2.7.11.1]
- Atg13 (105669470): autophagy-related protein 13 homolog isoform X1 [K08331]
- Atg101 (105676572): autophagy-related protein 101 isoform X2 [K19730]
- Atg17 (105672939): RB1-inducible coiled-coil protein 1 isoform X1 [K17589]
- Atg2 (105674417): autophagy-related protein 2 homolog B isoform X1 [K17906]
- Atg18a (105677017): WD repeat domain phosphoinositide-interacting protein 2 isoform X1 [K17908]
- 105674742: WD repeat domain phosphoinositide-interacting protein 3 [K22991]
- 105677600: WD repeat domain phosphoinositide-interacting protein 4-like [K22991]
- Atg9 (105677122): autophagy-related protein 9A [K17907]
- 105677033: transcription factor SPT20 homolog isoform X1 [K21245]
- Rab8 (105673602): ras-related protein Rab-8A [K07901]
- Rab39 (105673817): ras-related protein Rab-39B [K07925]
- ref(2)P (105679873): sequestosome-1 isoform X1 [K14381]
- IKKepsilon (105677180): inhibitor of nuclear factor kappa-B kinase subunit epsilon [K05410; EC 2.7.11.10]
- Rab1 (105667546): ras-related protein Rab-1A [K07874]
- RagA-B (105674905): ras-related GTP-binding protein A [K16185]
- RagC-D (105676527): ras-related GTP-binding protein C isoform X1 [K16186]
- Lkb1 (105678390): serine/threonine-protein kinase STK11 isoform X1 [K07298; EC 2.7.11.1]
- AMPKalpha (105671278): 5'-AMP-activated protein kinase catalytic subunit alpha-2 [K07198; EC 2.7.11.31]
- 105670769: cAMP-dependent protein kinase catalytic subunit 1 [K04345; EC 2.7.11.11]
- 105679159: cAMP-dependent protein kinase catalytic subunit beta-like [K04345; EC 2.7.11.11]
- bsk (105670179): stress-activated protein kinase JNK isoform X2 [K04440; EC 2.7.11.24]
- 105671058: bcl-2-like protein 1 [K04570]
- Atg6 (105668661): beclin-1-like protein [K08334]
- 105672975: nuclear receptor-binding factor 2-like [K21246]
- Vps15 (105679188): phosphoinositide 3-kinase regulatory subunit 4 [K08333; EC 2.7.11.1]
- Pi3K59F (105678308): phosphatidylinositol 3-kinase catalytic subunit type 3 [K00914; EC 2.7.1.137]
- Atg14 (105668784): beclin 1-associated autophagy-related key regulator isoform X1 [K17889]
- 105678490: uncharacterized protein isoform X1 [K17985]
- Traf6 (105676050): TNF receptor-associated factor 6 [K03175; EC 2.3.2.27]
- 105678349: vacuole membrane protein 1 isoform X1 [K21248]
- Syx17 (105679454): syntaxin-17 [K08491]
- Uvrag (105679083): UV radiation resistance-associated protein [K21249]
- EndoB (105669855): endophilin-B1 isoform X1 [K11248]
- Rubicon (105673763): run domain Beclin-1-interacting and cysteine-rich domain-containing protein [K19330]
- 105670491: calcium/calmodulin-dependent protein kinase kinase 1 [K07359; EC 2.7.11.17]
- 105676340: mitogen-activated protein kinase kinase kinase 7-like [K04427; EC 2.7.11.25]
- Ire1 (105670652): serine/threonine-protein kinase/endoribonuclease IRE1 [K08852; EC 2.7.11.1, 3.1.26.-]
- Itpr (105670881): inositol 1,4,5-trisphosphate receptor isoform X3 [K04958]
- 105678327: death-associated protein kinase 1 isoform X1 [K08803; EC 2.7.11.1]
- Dsp1 (105667555): high mobility group protein DSP1 isoform X1 [K10802]
- Gcn2 (105676436): eIF-2-alpha kinase GCN2 [K16196; EC 2.7.11.1]
- eIF2alpha (105673199): eukaryotic translation initiation factor 2 subunit 1 [K03237]
- 105673649: myotubularin-related protein 3 [K18082; EC 3.1.3.48, 3.1.3.64, 3.1.3.95]
- EDTP (105667801): myotubularin-related protein 14 isoform X1 [K18086; EC 3.1.3.64, 3.1.3.95]
- 105671248: zinc finger FYVE domain-containing protein 1 [K17603]
- Atg12 (105671290): autophagy protein 12-like [K08336]
- Atg5 (105670203): autophagy protein 5 isoform X1 [K08339]
- Atg16 (105677049): autophagy-related protein 16-1 isoform X1 [K17890]
- Atg7 (105675209): uncharacterized protein Atg7 [K08337]
- Atg10 (105668955): ubiquitin-like-conjugating enzyme ATG10 [K17888]
- Atg3 (105678251): ubiquitin-like-conjugating enzyme ATG3 [K08343]
- Atg8a (105671268): gamma-aminobutyric acid receptor-associated protein [K08341]
- 105670880: microtubule-associated proteins 1A/1B light chain 3A-like isoform X1 [K10435]
- Atg4a (105668009): cysteine protease ATG4B [K08342; EC 3.4.22.-]
- Atg4b (105676784): cysteine protease ATG4D isoform X1 [K08342; EC 3.4.22.-]
- bchs (105671829): WD repeat and FYVE domain-containing protein 3 [K22262]
- RpL40 (105672174): ubiquitin-ribosomal protein eL40 fusion protein [K02927]
- RpS27A (105670940): ubiquitin-ribosomal protein eS31 fusion protein [K02977]
- 105677921: polyubiquitin [K08770]
- Ubi-p63E (105679264): polyubiquitin-A [K08770]
- Snap29 (105673586): synaptosomal-associated protein 29 [K08509]
- Ykt6 (105670406): synaptobrevin homolog YKT6 isoform X1 [K08516]
- Syx7 (105675295): syntaxin-12 [K08488]
- Epg5 (105673793): ectopic P granules protein 5 homolog isoform X2 [K23883]
- Plekhm1 (105679108): uncharacterized protein Plekhm1 [K23282]
- Vps11 (105674078): vacuolar protein sorting-associated protein 11 homolog [K20179]
- Vps16A (105677781): vacuolar protein sorting-associated protein 16 homolog [K20180]
- dor (105670588): vacuolar protein sorting-associated protein 18 homolog isoform X2 [K20181]
- car (105679255): vacuolar protein sorting-associated protein 33A [K20182]
- Vps39 (105673039): vam6/Vps39-like protein [K20183]
- lt (105679327): vacuolar protein sorting-associated protein 41 homolog isoform X2 [K20184]
- Bruce (105676670): baculoviral IAP repeat-containing protein 6 isoform X1 [K10586; EC 2.3.2.23]
- Grasp65 (105670586): Golgi reassembly-stacking protein 2 [K26797]
- Rab7 (105671556): ras-related protein rab7 [K07897; EC 3.6.5.2]
- Lamp1 (105669722): lysosome-associated membrane glycoprotein 1 [K06528]
- cathD (105680170): lysosomal aspartic protease [K01379; EC 3.4.23.5]
- CtsL1 (105668923): cathepsin L [K01365; EC 3.4.22.15]
- CtsL4 (105675430): cathepsin K isoform X1 [K01365; EC 3.4.22.15]
